# Chromatin organisation > post-translational histone modification > histone lysine methylation > JmjC group histone demethylase activities > histone demethylase (PKDM9)

Organism: Oryza sativa Kitaake
Source: MapMan bin assignment (PLAZA 5.0)

Genes assigned to this bin (3):
- OsKitaake12g095200
- OsKitaake03g041200
- OsKitaake01g440400

Identifier: 12.3.3.8.6
Parent bin: Chromatin organisation > post-translational histone modification > histone lysine methylation > JmjC group histone demethylase activities
